Organism: Phyllostachys edulis
Source: MapMan bin assignment (PLAZA 5.0)

Genes assigned to this bin (1):
- PH02Gene28991

MapMan bin: External stimuli response > virus > tobamovirus multiplication > replication host factor (TOM2B)
Identifier: 26.11.2.3
Parent bin: External stimuli response > virus > tobamovirus multiplication
